Ligand: Vwc2l
Organism: Rattus norvegicus

Receptors in cell-cell communication lists:
Cd36 (Platelet glycoprotein 4): listed by ConnectomeDB2025; inferred from the human pair; PMID 36178190